Glycerol degradation via glycerol kinase pathway in Cecembia rubra

Class: Polyol metabolism. Proteins placed by automatic annotation (unreviewed entries).

Sub-pathway: sn-glycerol 3-phosphate from glycerol
Step 1 of 1: glycerol kinase (EC 2.7.1.30). Genes: glpK (CLV48_11182, A0A2P8DXP6)
  glycerol + ATP = sn-glycerol 3-phosphate + ADP + H(+) [RHEA:21644]
